LPS lipid A biosynthesis in Variovorax guangxiensis

Class: Bacterial outer membrane biogenesis. Proteins placed by automatic annotation (unreviewed entries).

Member: UDP-N-acetylglucosamine diphosphorylase (EC 2.7.7.23); glucosamine-1-phosphate N-acetyltransferase (EC 2.3.1.157). Genes: glmU (EAH82_07195, A0A502DV54), glmU (GGD71_000347, A0A840FK53)
  N-acetyl-alpha-D-glucosamine 1-phosphate + UTP + H(+) = UDP-N-acetyl-alpha-D-glucosamine + diphosphate [RHEA:13509]
  alpha-D-glucosamine 1-phosphate + acetyl-CoA = N-acetyl-alpha-D-glucosamine 1-phosphate + CoA + H(+) [RHEA:13725]
Member: UDP-3-O-(3-hydroxymyristoyl)glucosamine N-acyltransferase (EC 2.3.1.191). Genes: lpxD (EAH82_03270, A0A502DYD2), lpxD (GGD71_002175, A0A840FMP2)
  a UDP-3-O-[(3R)-3-hydroxyacyl]-alpha-D-glucosamine + a (3R)-hydroxyacyl-[ACP] = a UDP-2-N,3-O-bis[(3R)-3-hydroxyacyl]-alpha-D-glucosamine + holo-[ACP] + H(+) [RHEA:53836]
Member: lipid-A-disaccharide synthase (EC 2.4.1.182). Genes: lpxB (GGD71_002178, A0A3S0ZH97), lpxB (EAH82_03285, A0A502E103)
  a lipid X + a UDP-2-N,3-O-bis[(3R)-3-hydroxyacyl]-alpha-D-glucosamine = a lipid A disaccharide + UDP + H(+) [RHEA:67828]
